Isoprenoid biosynthesis in Promethearchaeota archaeon bin132

Genome GCA_020343655.1 (Asgardarchaeota); 7 of 18 orthologous groups present.

- GlpA, Glycerol-3-phosphate dehydrogenase (COG0578; EC 1.1.5.3): JSV23_00650 (UCD01567.1, 131 aa)
  a quinone + sn-glycerol 3-phosphate = dihydroxyacetone phosphate + a quinol
- PksG, 3-hydroxy-3-methylglutaryl CoA synthase (COG3425; EC 2.3.3.10): JSV23_08150 (UCD00847.1, 544 aa)
  acetoacetyl-CoA + acetyl-CoA + H2O = (3S)-3-hydroxy-3-methylglutaryl-CoA + CoA + H(+)
- HMG1, Hydroxymethylglutaryl-CoA reductase (COG1257; EC 1.1.1.34): JSV23_08145 (UCD00846.1, 426 aa)
  (R)-mevalonate + 2 NADP(+) + CoA = (3S)-3-hydroxy-3-methylglutaryl-CoA + 2 NADPH + 2 H(+)
- ERG12, Mevalonate kinase (COG1577; EC 2.7.1.36): JSV23_08125 (UCD00842.1, 311 aa)
  (R)-mevalonate + ATP = (R)-5-phosphomevalonate + ADP + H(+)
- Idi, Isopentenyldiphosphate isomerase (COG1443; EC 5.3.3.2): JSV23_03685 (UCD02127.1, 369 aa)
  isopentenyl diphosphate = dimethylallyl diphosphate
- LldD, Isopentenyl-diphosphate delta-isomerase (COG1304; EC 5.3.3.2): JSV23_08120 (UCD00841.1, 630 aa)
  isopentenyl diphosphate = dimethylallyl diphosphate
- IspA, Geranylgeranyl pyrophosphate synthase (COG0142; EC 2.5.1.10): JSV23_08100 (UCD00837.1, 355 aa), JSV23_09815 (UCD01164.1, 357 aa)
  isopentenyl diphosphate + (2E)-geranyl diphosphate = (2E,6E)-farnesyl diphosphate + diphosphate
Not found in this genome: GpsA (COG0240), DAK1 (COG2376), GldA (COG0371), ERG8 (COG3890), MVD1 (COG3407), Dxr (COG0743), IspD (COG1211), IspE (COG1947), IspF (COG0245), IspG (COG0821), IspH (COG0761)
